Organism: Sphaerulina musiva SO2202. Proteins placed by automatic annotation (unreviewed entries).

Sub-pathway: phosphatidylglycerol from CDP-diacylglycerol
Step 1 of 2: CDP-diacylglycerol--glycerol-3-phosphate 1-phosphatidyltransferase (EC 2.7.8.5). Genes: SEPMUDRAFT_149582 (N1QET0)
  a CDP-1,2-diacyl-sn-glycerol + sn-glycerol 3-phosphate = a 1,2-diacyl-sn-glycero-3-phospho-(1'-sn-glycero-3'-phosphate) + CMP + H(+) [RHEA:12593]

Pathway: phosphatidylglycerol biosynthesis (phospholipid metabolism) in Sphaerulina musiva SO2202.
